Organism: Oryza sativa Japonica Group
Source: MapMan bin assignment (MapMan store resource 541)

Genes assigned to this bin (3):
- LOC4325091 (receptor protein-tyrosine kinase CEPR2)
- LOC4350138 (receptor protein-tyrosine kinase CEPR2)
- LOC4352873 (receptor protein-tyrosine kinase CEPR1)

MapMan bin: Nutrient uptake > nitrogen assimilation > systemic nitrogen signalling > CEP-receptor kinase (CEPR)
Identifier: 25.1.1.2
Parent bin: Nutrient uptake > nitrogen assimilation > systemic nitrogen signalling
